UMP biosynthesis via de novo pathway in Methylomonas denitrificans

Class: Pyrimidine metabolism. Proteins placed by automatic annotation (unreviewed entries).

Sub-pathway: (S)-dihydroorotate from bicarbonate
Step 1 of 3: carbamoyl-phosphate synthase (glutamine-hydrolyzing) (EC 6.3.5.5); glutaminase (EC 3.5.1.2). Genes: carA (JT25_004775, A0A126T142)
  hydrogencarbonate + L-glutamine + 2 ATP + H2O = carbamoyl phosphate + L-glutamate + 2 ADP + phosphate + 2 H(+) [RHEA:18633]
  L-glutamine + H2O = L-glutamate + NH4(+) [RHEA:15889]
Step 1 of 3: carbamoyl-phosphate synthase (glutamine-hydrolyzing) (EC 6.3.5.5); carbamoyl-phosphate synthase (ammonia) (EC 6.3.4.16). Genes: carB (JT25_004770, A0A126T279)
  hydrogencarbonate + L-glutamine + 2 ATP + H2O = carbamoyl phosphate + L-glutamate + 2 ADP + phosphate + 2 H(+) [RHEA:18633]
  hydrogencarbonate + NH4(+) + 2 ATP = carbamoyl phosphate + 2 ADP + phosphate + 2 H(+) [RHEA:18029]
Step 2 of 3: aspartate carbamoyltransferase (EC 2.1.3.2). Genes: pyrB (JT25_011645, A0A126T4V5)
  carbamoyl phosphate + L-aspartate = N-carbamoyl-L-aspartate + phosphate + H(+) [RHEA:20013]
Step 3 of 3: dihydroorotase (EC 3.5.2.3). Genes: pyrC (JT25_004290, A0A126T0U3)
  (S)-dihydroorotate + H2O = N-carbamoyl-L-aspartate + H(+) [RHEA:24296]

Sub-pathway: orotate from (S)-dihydroorotate (quinone route)
Step 1 of 1: dihydroorotate dehydrogenase (quinone) (EC 1.3.5.2). Genes: pyrD (JT25_012905, A0A126T5L4)
  (S)-dihydroorotate + a quinone = orotate + a quinol [RHEA:30187]

Sub-pathway: UMP from orotate
Step 1 of 2: orotate phosphoribosyltransferase (EC 2.4.2.10). Genes: pyrE (JT25_008630, A0A126T396)
  orotidine 5'-phosphate + diphosphate = orotate + 5-phospho-alpha-D-ribose 1-diphosphate [RHEA:10380]
Step 2 of 2: orotidine-5'-phosphate decarboxylase (EC 4.1.1.23). Genes: pyrF (JT25_008150, A0A126T2Z9)
  orotidine 5'-phosphate + H(+) = UMP + CO2 [RHEA:11596]

Not placed at a step:
Other members. Genes: JT25_001530 (A0A140E452)
